Organism: Acetobacter okinawensis. Proteins placed by automatic annotation (unreviewed entries).

Sub-pathway: (S)-tetrahydrodipicolinate from L-aspartate
Step 1 of 4: aspartate kinase (EC 2.7.2.4). Genes: HK26_10875 (A0A252BX02)
  L-aspartate + ATP = 4-phospho-L-aspartate + ADP [RHEA:23776]
Step 2 of 4: aspartate-semialdehyde dehydrogenase (EC 1.2.1.11). Genes: asd (HK26_08750, A0A252BRC3)
  L-aspartate 4-semialdehyde + phosphate + NADP(+) = 4-phospho-L-aspartate + NADPH + H(+) [RHEA:24284]
Step 3 of 4: 4-hydroxy-tetrahydrodipicolinate synthase (EC 4.3.3.7). Genes: dapA (HK26_11210, A0A252BX66)
  L-aspartate 4-semialdehyde + pyruvate = (2S,4S)-4-hydroxy-2,3,4,5-tetrahydrodipicolinate + H2O + H(+) [RHEA:34171]
Step 4 of 4: 4-hydroxy-tetrahydrodipicolinate reductase (EC 1.17.1.8). Genes: dapB (HK26_04420, A0A252BY61)
  (S)-2,3,4,5-tetrahydrodipicolinate + NAD(+) + H2O = (2S,4S)-4-hydroxy-2,3,4,5-tetrahydrodipicolinate + NADH + H(+) [RHEA:35323]
  (S)-2,3,4,5-tetrahydrodipicolinate + NADP(+) + H2O = (2S,4S)-4-hydroxy-2,3,4,5-tetrahydrodipicolinate + NADPH + H(+) [RHEA:35331]

Sub-pathway: LL-2,6-diaminopimelate from (S)-tetrahydrodipicolinate (succinylase route)
Step 1 of 3: 2,3,4,5-tetrahydropyridine-2,6-dicarboxylate N-succinyltransferase (EC 2.3.1.117). Genes: dapD (HK26_07565, A0A252BXP6)
  (S)-2,3,4,5-tetrahydrodipicolinate + succinyl-CoA + H2O = (S)-2-succinylamino-6-oxoheptanedioate + CoA [RHEA:17325]
Step 3 of 3: succinyl-diaminopimelate desuccinylase (EC 3.5.1.18). Genes: dapE (HK26_07560, A0A252BXT0)
  N-succinyl-(2S,6S)-2,6-diaminopimelate + H2O = (2S,6S)-2,6-diaminopimelate + succinate [RHEA:22608]

Sub-pathway: DL-2,6-diaminopimelate from LL-2,6-diaminopimelate
Step 1 of 1: diaminopimelate epimerase (EC 5.1.1.7). Genes: dapF (HK26_03490, A0A252BTQ5)
  (2S,6S)-2,6-diaminopimelate = meso-2,6-diaminopimelate [RHEA:15393]

Sub-pathway: L-lysine from DL-2,6-diaminopimelate
Step 1 of 1: diaminopimelate decarboxylase (EC 4.1.1.20). Genes: lysA (HK26_09515, A0A252BWC9)
  meso-2,6-diaminopimelate + H(+) = L-lysine + CO2 [RHEA:15101]

Pathway: L-lysine biosynthesis via DAP pathway (amino-acid biosynthesis) in Acetobacter okinawensis.
